L-arginine biosynthesis in Paramesorhizobium deserti

Class: Amino-acid biosynthesis. Proteins placed by automatic annotation (unreviewed entries).

Sub-pathway: N(2)-acetyl-L-ornithine from L-glutamate
Step 1 of 4: amino-acid N-acetyltransferase (EC 2.3.1.1); glutamate N-acetyltransferase (EC 2.3.1.35). Genes: argJ (ATN84_06655, A0A135I1R8)
  L-glutamate + acetyl-CoA = N-acetyl-L-glutamate + CoA + H(+) [RHEA:24292]
  N(2)-acetyl-L-ornithine + L-glutamate = N-acetyl-L-glutamate + L-ornithine [RHEA:15349]
Step 2 of 4: acetylglutamate kinase (EC 2.7.2.8). Genes: argB (ATN84_03285, A0A135I053)
  N-acetyl-L-glutamate + ATP = N-acetyl-L-glutamyl 5-phosphate + ADP [RHEA:14629]
Step 3 of 4: N-acetyl-gamma-glutamyl-phosphate reductase (EC 1.2.1.38). Genes: argC (ATN84_10060, A0A135HWW0)
  N-acetyl-L-glutamate 5-semialdehyde + phosphate + NADP(+) = N-acetyl-L-glutamyl 5-phosphate + NADPH + H(+) [RHEA:21588]
Step 4 of 4: acetylornithine transaminase (EC 2.6.1.11). Genes: argD (ATN84_02555, A0A135HZS9)
  N(2)-acetyl-L-ornithine + 2-oxoglutarate = N-acetyl-L-glutamate 5-semialdehyde + L-glutamate [RHEA:18049]

Sub-pathway: carbamoyl phosphate from bicarbonate
Step 1 of 1: carbamoyl-phosphate synthase (glutamine-hydrolyzing) (EC 6.3.5.5). Genes: carA (ATN84_12115, A0A135HU97)
  hydrogencarbonate + L-glutamine + 2 ATP + H2O = carbamoyl phosphate + L-glutamate + 2 ADP + phosphate + 2 H(+) [RHEA:18633]
  L-glutamine + H2O = L-glutamate + NH4(+) [RHEA:15889]
Step 1 of 1: carbamoyl-phosphate synthase (glutamine-hydrolyzing) (EC 6.3.5.5); carbamoyl-phosphate synthase (ammonia) (EC 6.3.4.16). Genes: carB (ATN84_12100, A0A135HUA2)
  hydrogencarbonate + L-glutamine + 2 ATP + H2O = carbamoyl phosphate + L-glutamate + 2 ADP + phosphate + 2 H(+) [RHEA:18633]
  hydrogencarbonate + NH4(+) + 2 ATP = carbamoyl phosphate + 2 ADP + phosphate + 2 H(+) [RHEA:18029]

Sub-pathway: L-arginine from L-ornithine and carbamoyl phosphate
Step 2 of 3: argininosuccinate synthase (EC 6.3.4.5). Genes: argG (ATN84_04360, A0A135I0L8)
  L-citrulline + L-aspartate + ATP = 2-(N(omega)-L-arginino)succinate + AMP + diphosphate + H(+) [RHEA:10932]
Step 3 of 3: argininosuccinate lyase (EC 4.3.2.1). Genes: argH (ATN84_06440, A0A135I1M6)
  2-(N(omega)-L-arginino)succinate = fumarate + L-arginine [RHEA:24020]
